L-histidine degradation into L-glutamate in Stackebrandtia endophytica

Class: Amino-acid degradation. Proteins placed by automatic annotation (unreviewed entries).

Sub-pathway: N-formimidoyl-L-glutamate from L-histidine
Step 1 of 3: histidine ammonia-lyase (EC 4.3.1.3). Genes: FB566_5110 (A0A543B3T6)
  L-histidine = trans-urocanate + NH4(+) [RHEA:21232]
Step 2 of 3: urocanate hydratase (EC 4.2.1.49). Genes: hutU (FB566_2927, A0A543AXR2)
  4-imidazolone-5-propanoate = trans-urocanate + H2O [RHEA:13101]
Step 3 of 3: imidazolonepropionase (EC 3.5.2.7). Genes: hutI (FB566_2926, A0A543AXR8)
  4-imidazolone-5-propanoate + H2O = N-formimidoyl-L-glutamate [RHEA:23660]
